Proline biosynthesis in Bacillus selenitireducens MLS10

Genome GCF_000093085.1 (Bacilli); 3 of 4 orthologous groups present.

- ProB, Glutamate 5-kinase (COG0263; EC 2.7.2.11): BSEL_RS09955 (WP_013172872.1, 380 aa)
- ProA, Gamma-glutamyl phosphate reductase (COG0014; EC 1.2.1.41): BSEL_RS09960 (WP_013172873.1, 420 aa)
- ProC, Pyrroline-5-carboxylate reductase (COG0345; EC 1.5.1.2): BSEL_RS06445 (WP_013172174.1, 270 aa), BSEL_RS11315 (WP_013173149.1, 289 aa)
Not found in this genome: OCDMu (COG2423)
